L-histidine biosynthesis in Kocuria turfanensis

Class: Amino-acid biosynthesis. Proteins placed by automatic annotation (unreviewed entries).

Sub-pathway: L-histidine from 5-phospho-alpha-D-ribose 1-diphosphate
Step 1 of 9: ATP phosphoribosyltransferase (EC 2.4.2.17). Genes: hisG (KTU01_24590, A0A512IF53)
  1-(5-phospho-beta-D-ribosyl)-ATP + diphosphate = 5-phospho-alpha-D-ribose 1-diphosphate + ATP [RHEA:18473]
Step 2 of 9: phosphoribosyl-ATP diphosphatase (EC 3.6.1.31). Genes: hisE (KTU01_24600, A0A512IFA1)
  1-(5-phospho-beta-D-ribosyl)-ATP + H2O = 1-(5-phospho-beta-D-ribosyl)-5'-AMP + diphosphate + H(+) [RHEA:22828]
Step 3 of 9: phosphoribosyl-AMP cyclohydrolase (EC 3.5.4.19); phosphoribosyl-ATP diphosphatase (EC 3.6.1.31). Genes: hisI (KTU01_24540, A0A512IF46)
  1-(5-phospho-beta-D-ribosyl)-5'-AMP + H2O = 1-(5-phospho-beta-D-ribosyl)-5-[(5-phospho-beta-D-ribosylamino)methylideneamino]imidazole-4-carboxamide [RHEA:20049]
  1-(5-phospho-beta-D-ribosyl)-ATP + H2O = 1-(5-phospho-beta-D-ribosyl)-5'-AMP + diphosphate + H(+) [RHEA:22828]
Step 4 of 9: 1-(5-phosphoribosyl)-5-[(5-phosphoribosylamino)methylideneamino]imidazole-4-carboxamide isomerase (EC 5.3.1.16). Genes: hisA (KTU01_09090, A0A512IAQ8)
  1-(5-phospho-beta-D-ribosyl)-5-[(5-phospho-beta-D-ribosylamino)methylideneamino]imidazole-4-carboxamide = 5-[(5-phospho-1-deoxy-D-ribulos-1-ylimino)methylamino]-1-(5-phospho-beta-D-ribosyl)imidazole-4-carboxamide [RHEA:15469]
Step 5 of 9: imidazole glycerol-phosphate synthase (EC 4.3.2.10). Genes: hisF (KTU01_24580, A0A512IF61)
  5-[(5-phospho-1-deoxy-D-ribulos-1-ylimino)methylamino]-1-(5-phospho-beta-D-ribosyl)imidazole-4-carboxamide + L-glutamine = D-erythro-1-(imidazol-4-yl)glycerol 3-phosphate + 5-amino-1-(5-phospho-beta-D-ribosyl)imidazole-4-carboxamide + L-glutamate + H(+) [RHEA:24793]
Step 5 of 9: imidazole glycerol-phosphate synthase (EC 4.3.2.10); glutaminase (EC 3.5.1.2). Genes: hisH (KTU01_09070, A0A512IAR6)
  5-[(5-phospho-1-deoxy-D-ribulos-1-ylimino)methylamino]-1-(5-phospho-beta-D-ribosyl)imidazole-4-carboxamide + L-glutamine = D-erythro-1-(imidazol-4-yl)glycerol 3-phosphate + 5-amino-1-(5-phospho-beta-D-ribosyl)imidazole-4-carboxamide + L-glutamate + H(+) [RHEA:24793]
  L-glutamine + H2O = L-glutamate + NH4(+) [RHEA:15889]
Step 6 of 9: imidazoleglycerol-phosphate dehydratase (EC 4.2.1.19). Genes: hisB (KTU01_09060, A0A512IAR4)
  D-erythro-1-(imidazol-4-yl)glycerol 3-phosphate = 3-(imidazol-4-yl)-2-oxopropyl phosphate + H2O [RHEA:11040]
Step 7 of 9: histidinol-phosphate transaminase (EC 2.6.1.9). Genes: hisC (KTU01_09050, A0A512IAQ3)
  L-histidinol phosphate + 2-oxoglutarate = 3-(imidazol-4-yl)-2-oxopropyl phosphate + L-glutamate [RHEA:23744]
Step 8 of 9: histidinol-phosphatase (EC 3.1.3.15). Genes: KTU01_01560 (A0A512I8N8)
  L-histidinol phosphate + H2O = L-histidinol + phosphate [RHEA:14465]
Step 9 of 9: histidinol dehydrogenase (EC 1.1.1.23). Genes: hisD (KTU01_20900, A0A512IE73)
  L-histidinol + 2 NAD(+) + H2O = L-histidine + 2 NADH + 3 H(+) [RHEA:20641]
